EMBL GEMs Nonomuraea pusilla DSM 43357: Redox Metabolism
Organism: Nonomuraea pusilla DSM 43357
4 reactions and 6 genes.
The model file names no subsystems; reactions are grouped by the subsystem or pathway that their identifiers have in BiGG, VMH, KEGG or MetaCyc, so a group may be only a fragment of its pathway.

1. BMNMSHS
   Mycothiol (reduced) + Bimane → 2 H+ + Bimane conjugated mycothiol (mtb)  (cytosol)

2. Cys-1D-myo-inositol 2-deoxy-D-glucopyranoside synthase
   ATP + L-Cysteine + 1D-myo-inositol 2-deoxy-D-glucopyranoside → AMP + 2 H+ + Diphosphate + Cys-1D-myo-inositol 2-deoxy-D-glucopyranoside  (cytosol)
   Genes: WP_091101870.1

3. Peroxidase (multiple substrates), EC 1.11.1.7
   Hydrogen peroxide + Methanol → Formaldehyde + 2 H2O  (cytosol)
   Genes: WP_091100115.1

4. Aldehyde dehydrogenase  formaldehyde  NAD, EC 1.2.1.46
   Formaldehyde + H2O + NAD+ → Formate + 2 H+ + NADH  (cytosol)
   Genes: WP_055504845.1 or WP_055506609.1 or WP_055508980.1 or WP_091098374.1

Genes: WP_055504845.1, WP_055506609.1, WP_055508980.1, WP_091098374.1, WP_091101870.1, WP_091100115.1